L-threonine degradation via oxydo-reductase pathway in Streptomyces zagrosensis

Class: Amino-acid degradation. Proteins placed by automatic annotation (unreviewed entries).

Sub-pathway: glycine from L-threonine
Step 1 of 2: L-threonine 3-dehydrogenase (EC 1.1.1.103). Genes: tdh (FHS42_004152, A0A7W9QB91)
  L-threonine + NAD(+) = (2S)-2-amino-3-oxobutanoate + NADH + H(+) [RHEA:13161]
Step 2 of 2: glycine C-acetyltransferase (EC 2.3.1.29). Genes: kbl (FHS42_004153, A0A7W9QBW3)
  glycine + acetyl-CoA = (2S)-2-amino-3-oxobutanoate + CoA [RHEA:20736]
